Lipoprotein biosynthesis (diacylglyceryl transfer) in Gandjariella thermophila

Class: Protein modification. Proteins placed by automatic annotation (unreviewed entries).

Member: phosphatidylglycerol--prolipoprotein diacylglyceryl transferase (EC 2.5.1.145). Genes: lgt (GTS_51470, A0A4D4JD04)
  L-cysteinyl-[prolipoprotein] + a 1,2-diacyl-sn-glycero-3-phospho-(1'-sn-glycerol) = an S-1,2-diacyl-sn-glyceryl-L-cysteinyl-[prolipoprotein] + sn-glycerol 1-phosphate + H(+) [RHEA:56712]
